Organism: Homo sapiens

Components:
TTR (Transthyretin, UniProt P02766)
CIRSR (Corepressor of RBPJ and splicing regulator, UniProt Q86X95)
IFI27L1 (Interferon alpha-inducible protein 27-like protein 1, UniProt Q96BM0)

hu.MAP: huMAP3_05735.1
Evidence: machine learning method evidence used in automatic assertion (ECO:0008004)

Complex: Predicted complex CIRSR-IFI27L1-TTR
Complex Portal accession: CPX-21273